Tetrahydrofolate interconversion in Bifidobacterium tibiigranuli

Class: One-carbon metabolism. Proteins placed by automatic annotation (unreviewed entries).

Member: glycine hydroxymethyltransferase (EC 2.1.2.1). Genes: glyA (DDE84_05680, A0A5N6S1W9)
  (6R)-5,10-methylene-5,6,7,8-tetrahydrofolate + glycine + H2O = (6S)-5,6,7,8-tetrahydrofolate + L-serine [RHEA:15481]
Member: methylenetetrahydrofolate reductase (NADH) (EC 1.5.1.54); methylenetetrahydrofolate reductase [NAD(P)H] (EC 1.5.1.20). Genes: metF (DDE84_00425, A0A5N6S9K2)
  (6S)-5-methyl-5,6,7,8-tetrahydrofolate + NAD(+) = (6R)-5,10-methylene-5,6,7,8-tetrahydrofolate + NADH + H(+) [RHEA:19821]
Member: methylenetetrahydrofolate dehydrogenase (NADP(+)) (EC 1.5.1.5); methenyltetrahydrofolate cyclohydrolase (EC 3.5.4.9). Genes: folD (DDE84_00900, A0A5N6SAE9)
  (6R)-5,10-methylene-5,6,7,8-tetrahydrofolate + NADP(+) = (6R)-5,10-methenyltetrahydrofolate + NADPH [RHEA:22812]
  (6R)-5,10-methenyltetrahydrofolate + H2O = (6R)-10-formyltetrahydrofolate + H(+) [RHEA:23700]
Other members. Genes: DDE84_07980 (A0A5N6RZS8)
